Regulon: DEL1 targets
Species: Arabidopsis thaliana
Database: PlantRegMap
Transcription factor gene: AT3G48160
Family: E2F/DP
Product: DP-E2F-like 1
Method: promoter scan with the factor's binding motif, no further support

Genes with the motif in their promoter (431):
ABCC6, ADC1, AGL48, AKR2, AL4, AL5, ALAAT2, ALDH6B2, ALG10, ARD1, ASPG1, AT1G01115, AT1G01180, AT1G02060, AT1G03070, AT1G04590, AT1G06645, AT1G07985, AT1G08400, AT1G08410, AT1G11560, AT1G14260, AT1G15825, AT1G15830, AT1G18030,
AT1G19480, AT1G20880, AT1G21960, AT1G22000, AT1G22040, AT1G22570, AT1G23770, AT1G24130, AT1G24290, AT1G26500, AT1G26880, AT1G26890, AT1G29250, AT1G29560, AT1G29570, AT1G30282, AT1G30680, AT1G32120, AT1G32780, AT1G33940, AT1G36100, AT1G40083, AT1G47970, AT1G48580, AT1G48700,
AT1G48840, AT1G49390, AT1G49700, AT1G50950, AT1G51330, AT1G52270, AT1G52825, AT1G53530, AT1G53980, AT1G54215, AT1G54240, AT1G54290, AT1G55535, AT1G56180, AT1G56190, AT1G56423, AT1G58590, AT1G60460, AT1G61000, AT1G62305, AT1G63820, AT1G63830, AT1G65130, AT1G65346, AT1G65483,
AT1G67160, AT1G67750, AT1G68410, AT1G70810, AT1G72800, AT1G73940, AT1G74770, AT1G75490, AT1G77500, AT1G77620, AT1G78280, AT1G78740, AT1G79540, AT2G01560, AT2G01600, AT2G01920, AT2G06000, AT2G07170, AT2G07820, AT2G10550, AT2G13840, AT2G14700, AT2G15000, AT2G15420, AT2G16750,
AT2G17740, AT2G18330, AT2G18465, AT2G18840, AT2G19680, AT2G21655, AT2G21850, AT2G23390, AT2G23690, AT2G23960, AT2G24320, AT2G25670, AT2G25740, AT2G27180, AT2G27480, AT2G28720, AT2G31040, AT2G31271, AT2G31432, AT2G33010, AT2G33760, AT2G34800, AT2G36260, AT2G39040, AT2G39851,
AT2G40420, AT2G40700, AT2G41380, AT2G41705, AT2G41800, AT2G45290, AT2G45460, AT2G46050, AT2G47740, AT3G03180, AT3G05190, AT3G08810, AT3G09162, AT3G09480, AT3G10820, AT3G12760, AT3G13700, AT3G14890, AT3G17261, AT3G17570, AT3G19650, AT3G20490, AT3G20966, AT3G21000, AT3G21950,
AT3G22660, AT3G22720, AT3G22723, AT3G25080, AT3G27500, AT3G27600, AT3G28925, AT3G29060, AT3G30230, AT3G30235, AT3G32130, AT3G41761, AT3G42148, AT3G43833, AT3G43850, AT3G43880, AT3G44235, AT3G45160, AT3G45880, AT3G46280, AT3G47050, AT3G47630, AT3G49055, AT3G50550, AT3G50808,
AT3G52630, AT3G53070, AT3G54060, AT3G55170, AT3G55180, AT3G56550, AT3G57540, AT3G57740, AT3G58050, AT3G59230, AT3G59330, AT3G59880, AT3G60176, AT3G61410, AT3G61800, AT3G63480, AT4G00200, AT4G01023, AT4G02820, AT4G05136, AT4G05553, AT4G06688, AT4G07820, AT4G07990, AT4G09200,
AT4G09250, AT4G09310, AT4G09784, AT4G10110, AT4G12917, AT4G17270, AT4G18300, AT4G18440, AT4G19191, AT4G19260, AT4G19330, AT4G19340, AT4G19510, AT4G19570, AT4G20920, AT4G21105, AT4G22250, AT4G22850, AT4G23520, AT4G23780, AT4G24330, AT4G26600, AT4G27350, AT4G27790, AT4G28030,
AT4G28940, AT4G31070, AT4G31075, AT4G31080, AT4G34170, AT4G34960, AT4G35130, AT4G35985, AT4G36000, AT4G37250, AT4G38090, AT4G38092, AT5G04780, AT5G05180, AT5G06400, AT5G09620, AT5G09710, AT5G09711, AT5G10110, AT5G10336, AT5G10390, AT5G10460, AT5G12350, AT5G13660, AT5G17090,
AT5G17165, AT5G17780, AT5G18700, AT5G18710, AT5G18720, AT5G18730, AT5G18740, AT5G18900, AT5G19700, AT5G19920, AT5G22670, AT5G25300, AT5G25754, AT5G26617, AT5G26673, AT5G26717, AT5G27230, AT5G27490, AT5G27889, AT5G27890, AT5G28500, AT5G32590, AT5G35760, AT5G37400, AT5G37410,
AT5G37460, AT5G37940, AT5G37970, AT5G38930, AT5G39390, AT5G39730, AT5G40316, AT5G40540, AT5G41140, AT5G41670, AT5G41675, AT5G41680, AT5G41860, AT5G42640, AT5G43830, AT5G44000, AT5G44320, AT5G44450, AT5G45580, AT5G45720, AT5G45840, AT5G46670, AT5G49800, AT5G49960, AT5G50310,
AT5G50510, AT5G50620, AT5G50990, AT5G52090, AT5G52420, AT5G53050, AT5G57830, AT5G58610, AT5G60080, AT5G61450, AT5G62130, AT5G63270, AT5G64880, AXL, BAP1, BBX16, BRG2, CBF2, CBL8, CCS52A2, CEV1, CHX17, CLE40, CNGC16, COX10,
CPK22, CPR1, CR88, CRR1, CYP706A4, CYP707A4, CYP77A9, DD18, DDB1B, DPB2, EDA5, EMB2656, EMB2786, EMB3126, ENO1, ERF38, ETFALPHA, EXGT-A3, EXO70E2, FANCM, FAS2, FRS10, FRS7, FTA, GH9A4,
GLR5, GLX2-5, GLY3, GPAT5, GRF12, GSTL2, GTG2, HAT3.1, HCF208, HOS15, HTB1, ILL3, ING2, IQD22, LAP6, LCR55, LCR56, LURE1.3, LYM1, LYM3, MAC5A, MIR405b, MIR405d, MPK14, MSI3,
NAC045, NF-YB11, NF-YC10, NIG1, NRPC2, OPT2, ORA59, ORC6, OSB4, PAI1, PAP13, PAPS1, PAPS3, PCNA1, PDE329, PERK14, PEX7, PFS2, PGR5-LIKE A, PIA1, PLC8, PP2-A14, PPX2, PQL3, PRA1.F4,
PREP2, PRMT1A, PSF1, PTEN1, PUM23, RECQI1, RECQSIM, RKD1, ROS3, RUS1, SAC52, scpl1, SMC6A, SNI1, SWP, TAAC, TIP2, TIP3;1, TO2, TSO2, UAP56b, UBQ12, UGT85A4, UNG, VLN2,
VSR5, WOX7, XIA, XPB1, YSL6, ZIFL2
